dTDP-L-rhamnose biosynthesis

Organism: Zea mays HP301
Source: MaizeGDB_E2P2_HP301 E2P2 pathway table (computationally predicted pathway/genome database)

Identifier: DTDPRHAMSYN-PWY
Pathway class: dTDP-sugar Biosynthesis
Evidence in the reference record: experimental

Summary (from the reference record of this pathway):
β-L-rhamnopyranose is a deoxysugar that functions as a building block of the glycan component of the lipopolysaccharide present in ECA, the enterobacterial common antigen, and of the O-antigens of many bacterial species [PMID 11114506, 14670712]. L-rhamnose is also a component of the plant cell wall pectic polysaccharides rhamnogalacturonan type I and rhamnogalacturonan type II and is present in diverse plant secondary metabolites including anthocyanins, flavonoids and triterpenoids. L-rhamnose has also been observed in archaebacteria. For example, it is the terminal saccharide of the tetrasaccharide attached to the surface (S)-layer glycoprotein Asn-498 of the halophilic archaeon Haloferax volcanii [PMID 22029420, 24194539, 24831810]. Some bacteria such as the actinomycete Saccharopolyspora spinosa also utilize β-L-rhamnopyranose as a component of secondary metabolites (see spinosyn A biosynthesis for an example) [PMID 11544225] [PMID 19126547]. Like most deoxysugars, β-L-rhamnopyranose is synthesized in the activated form of a nucleotide sugar - dTDP-β-L-rhamnose. However, at least in some plants, such as mung bean (Vigna radiata), both dTDP-β-L-rhamnose and UDP-β-L-rhamnose act as sugar donors for the rhamnosylation of flavonoids [PMID 13864832]. Biosynthesis starts with α-D-glucopyranose 1-phosphate, which is activated by dTTP and converted to dTDP-4-dehydro-6-deoxy-α-D-glucopyranose in two steps. The first enzyme of the pathway, RmlA (RfbA) (EC 2.7.7.24), catalyzes the transfer of a thymidylmonophosphate nucleotide to α-D-glucopyranose 1-phosphate [PMID 11053865]. The second enzyme, RmlB (EC 4.2.1.46), catalyzes the oxidation of the C4 hydroxyl group of the sugar, followed by dehydration [PMID 10666612, 11243820]. These two steps are common in the synthesis of many modified sugars used for O-antigen synthesis (see superpathway of dTDP-glucose-derived O-antigen building blocks biosynthesis). dTDP-4-dehydro-6-deoxy-α-D-glucopyranose is then converted to dTDP-4-dehydro-β-L-rhamnose by the action of RmlC (EC 5.1.3.13) [PMID 10089454, 10802738]. In most organisms this enzyme only participates in β-L-rhamnopyranose production, although in some streptomyces species it also participates in synthesis of dTDP-4-O-demethyl-β-L-noviose (see dTDP-4-O-demethyl-β-L-noviose biosynthesis) [PMID 15752721]. The final enzyme of this pathway, EC 1.1.1.133, dTDP-4-dehydrorhamnose reductase, reduces the carbon at the 4th position, resulting in β-L-rhamnopyranose [PMID 10666586]. The pathway is ubiquitous and highly conserved in both Gram-positive and Gram-negative bacteria. It is also found in plants, fungi, and lower eukaryotes [PMID 27009306]. The last two enzymatic activities (epimerase and reductase) are performed in plants by one bifunctional enzyme, NRS/ER [PMID 15020741].

Reactions in order:
1. D-glucopyranose 6-phosphate <=> α-D-glucopyranose 1-phosphate (EC 5.4.2.2; PHOSPHOGLUCMUT-RXN)
   enzyme: phosphoglucomutase (alpha-D-glucose-1,6-bisphosphate-dependent), encoded by Zm00027ab037860, Zm00027ab055420, Zm00027ab161940, Zm00027ab220170, Zm00027ab271280, Zm00027ab271290, Zm00027ab279620, Zm00027ab279630, Zm00027ab279670, Zm00027ab279690, Zm00027ab279750, Zm00027ab311140, Zm00027ab313630
2. dTTP + α-D-glucopyranose 1-phosphate + H+ => dTDP-α-D-glucose + diphosphate (EC 2.7.7.24; DTDPGLUCOSEPP-RXN)
   no enzyme is linked to this step in the database
3. dTDP-α-D-glucose => H2O + dTDP-4-dehydro-6-deoxy-α-D-glucopyranose (EC 4.2.1.46; DTDPGLUCDEHYDRAT-RXN)
   enzyme: dTDP-glucose 4,6-dehydratase, encoded by Zm00027ab266640
4. dTDP-4-dehydro-6-deoxy-α-D-glucopyranose => dTDP-4-dehydro-β-L-rhamnose (EC 5.1.3.13; DTDPDEHYDRHAMEPIM-RXN)
   enzyme: dTDP-4-dehydrorhamnose 3,5-epimerase, encoded by Zm00027ab255250
5. dTDP-4-dehydro-β-L-rhamnose + NADPH + H+ => dTDP-β-L-rhamnose + NADP+ (EC 1.1.1.133; DTDPDEHYRHAMREDUCT-RXN)
   enzyme: dTDP-4-dehydrorhamnose reductase, encoded by Zm00027ab255250

Genes (15): Zm00027ab037860, Zm00027ab055420, Zm00027ab161940, Zm00027ab220170, Zm00027ab271280, Zm00027ab271290, Zm00027ab279620, Zm00027ab279630, Zm00027ab279670, Zm00027ab279690, Zm00027ab279750, Zm00027ab311140, Zm00027ab313630, Zm00027ab266640, Zm00027ab255250
